One subsystem of AGORA2 Lachnospiraceae nov ERR1204066, a genome-scale metabolic model of Lachnospiraceae nov ERR1204066, version 2.01: 4 reactions and 6 genes.
Reactions are grouped by the subsystem they have in other AGORA2 strains.

1. ATP synthase (four protons for one ATP), EC 3.6.3.14
   ADP [cytoplasm] + 4 H+ [extracellular] + phosphate [cytoplasm] -> ATP [cytoplasm] + H2O [cytoplasm] + 3 H+ [cytoplasm]
   Genes: ERR1204066.contigs.RAST.CDS.391 and unknown genes and ERR1204066.contigs.RAST.CDS.390 and unknown gene and ERR1204066.contigs.RAST.CDS.388 and ERR1204066.contigs.RAST.CDS.389 and unknown gene and ERR1204066.contigs.RAST.CDS.387

2. NADH dehydrogenase (menaquinone-8 & 0 protons), EC 1.6.5.3
   H+ + Menaquinone 8 + NADH -> Menaquinol 8 + NAD+  (cytoplasm)
   Genes: ERR1204066.contigs.RAST.CDS.1450

3. NADH dehydrogenase (ubiquinone-8 ), EC 1.6.5.3
   H+ + NADH + Ubiquinone-8 -> NAD+ + Ubiquinol-8  (cytoplasm)
   Genes: ERR1204066.contigs.RAST.CDS.1450

4. NADH dehydrogenase (demethylmenaquinone-8 & 0 protons), EC 1.6.5.3
   2-Demethylmenaquinone 8 + H+ + NADH -> 2-Demethylmenaquinol 8 + NAD+  (cytoplasm)
   Genes: ERR1204066.contigs.RAST.CDS.1450

Genes: ERR1204066.contigs.RAST.CDS.391, ERR1204066.contigs.RAST.CDS.390, ERR1204066.contigs.RAST.CDS.388, ERR1204066.contigs.RAST.CDS.389, ERR1204066.contigs.RAST.CDS.387, ERR1204066.contigs.RAST.CDS.1450

Subsystem: Respiration